Organism: Homo sapiens

Components:
- DDX4 (Probable ATP-dependent RNA helicase DDX4, UniProt Q9NQI0)
- DDX28 (Probable ATP-dependent RNA helicase DDX28, UniProt Q9NUL7)

hu.MAP: huMAP3_04878.1
Evidence: machine learning method evidence used in automatic assertion (ECO:0008004)

Complex: Predicted complex DDX28-DDX4
Complex Portal accession: CPX-21342